Glycogen biosynthesis in Mangrovivirga cuniculi

Class: Glycan biosynthesis. Proteins placed by automatic annotation (unreviewed entries).

Other members. Genes: glgB (DCC35_11550, A0A4D7K399)
